Pathway: Biosynthesis of unsaturated fatty acids - Melaminivora suipulveris
KEGG pathway mela01040
Organism: Melaminivora suipulveris (Prokaryotes > Bacteria > Betaproteobacteria > Melaminivora)
Genes are placed on KEGG's reference pathway by orthology. The organism may not use every step.
Class: Metabolism > Lipid metabolism

Reactions:
* Palmitoyl-CoA => Hexadecanoic acid. Palmitoyl-CoA + H2O <=> CoA + Hexadecanoic acid (R01274, EC 3.1.2.2, 3.1.2.-). Catalysed by acyl-CoA thioesterase I: C6568_01455; acyl-CoA thioesterase: C6568_05325.
